EMBL GEMs Geodermatophilus siccatus DSM 45419: Glyoxylate and dicarboxylate metabolism
Organism: Geodermatophilus siccatus DSM 45419
3 reactions and 8 genes.
The model file names no subsystems; reactions are grouped by the subsystem or pathway that their identifiers have in BiGG, VMH, KEGG or MetaCyc, so a group may be only a fragment of its pathway.

reaction | equation | compartment | EC | gene rule | PMID
Glycolate oxidase | Glycolate + O2 -> Glyoxylate + Hydrogen peroxide | cytosol | 1.1.3.15 | WP_091220800.1 or WP_091223048.1 or (WP_091221839.1 and WP_091221841.1 and WP_091222005.1) | -
Glyoxylate oxidase | Glyoxylate + H2O + NAD+ -> 2 H+ + NADH + Oxalate | cytosol | - | WP_091213792.1 or WP_091214046.1 | -
Glycine oxidase | Glycine + H2O + O2 -> Glyoxylate + Hydrogen peroxide + Ammonium | cytosol | 1.4.3.19, 1.4.3.3 | WP_091214081.1 | -

Genes: WP_091213792.1, WP_091214046.1, WP_091220800.1, WP_091223048.1, WP_091221839.1, WP_091221841.1, WP_091222005.1, WP_091214081.1